Organism: Qipengyuania pelagi. Proteins placed by automatic annotation (unreviewed entries).

Other members. Genes: efp (GRI47_04115, A0A844Y7C5)

Pathway: polypeptide chain elongation (protein biosynthesis) in Qipengyuania pelagi.
